A KEGG organism pathway
Organism: Candidatus Enterovibrio altilux (Prokaryotes > Bacteria > other Gammaproteobacteria > Enterovibrio)
The steps and any description are KEGG's general ones. This genome's genes are matched to them by orthology.

[Reaction sequence 1]
1. L-Glutamate => L-Glutamyl-tRNA(Glu). tRNA(Glu) + L-Glutamate + ATP <=> L-Glutamyl-tRNA(Glu) + Diphosphate + AMP (R05578, EC 6.1.1.17). Catalysed by glutamyl-tRNA synthetase: BTN50_0027.
2. L-Glutamyl-tRNA(Glu) => (S)-4-Amino-5-oxopentanoate. L-Glutamyl-tRNA(Glu) + NADPH + H+ <=> (S)-4-Amino-5-oxopentanoate + tRNA(Glu) + NADP+ (R04109, EC 1.2.1.70). Catalysed by glutamyl-tRNA reductase: BTN50_0198.
3. (S)-4-Amino-5-oxopentanoate => 5-Aminolevulinate. 5-Aminolevulinate <=> (S)-4-Amino-5-oxopentanoate (R02272, EC 5.4.3.8). Catalysed by glutamate-1-semialdehyde 2,1-aminomutase: BTN50_1522.
4. 5-Aminolevulinate => Porphobilinogen. 2 5-Aminolevulinate <=> Porphobilinogen + 2 H2O (R00036, EC 4.2.1.24). Catalysed by porphobilinogen synthase: BTN50_1291.
5. Porphobilinogen => Hydroxymethylbilane. 4 Porphobilinogen + H2O <=> Hydroxymethylbilane + 4 Ammonia (R00084, EC 2.5.1.61). Catalysed by hydroxymethylbilane synthase: BTN50_0733.
6. Hydroxymethylbilane => Uroporphyrinogen III. Hydroxymethylbilane <=> Uroporphyrinogen III + H2O (R03165, EC 4.2.1.75). Catalysed by uroporphyrinogen-III synthase: BTN50_0734.
7. Uroporphyrinogen III => Coproporphyrinogen III. Uroporphyrinogen III <=> Coproporphyrinogen III + 4 CO2 (R03197, EC 4.1.1.37). Catalysed by uroporphyrinogen decarboxylase: BTN50_0850.
8. Coproporphyrinogen III => Protoporphyrinogen IX. Coproporphyrinogen III + Oxygen <=> Protoporphyrinogen IX + 2 CO2 + 2 H2O (R03220, EC 1.3.3.3). Catalysed by coproporphyrinogen III oxidase: BTN50_0797.
9. Protoporphyrinogen IX => Protoporphyrin. Protoporphyrinogen IX + 3 Quinone <=> Protoporphyrin + 3 Hydroquinone (R09489, EC 1.3.5.3). Catalysed by menaquinone-dependent protoporphyrinogen oxidase: BTN50_0884.
10. Protoporphyrin => Heme. Protoporphyrin + Fe2+ <=> Heme + 2 H+ (R00310, EC 4.98.1.1). Catalysed by protoporphyrin/coproporphyrin ferrochelatase: BTN50_0482.

[Further reactions]
  Uroporphyrinogen III => Precorrin 2. 2 S-Adenosyl-L-methionine + Uroporphyrinogen III <=> 2 S-Adenosyl-L-homocysteine + Precorrin 2 (R03194, EC 2.1.1.107). Catalysed by uroporphyrin-III C-methyltransferase: BTN50_0736.
  Coproporphyrin III => Fe-coproporphyrin III. Fe-coproporphyrin III + 2 H+ <=> Coproporphyrin III + Fe2+ (R11329, EC 4.99.1.9). Catalysed by protoporphyrin/coproporphyrin ferrochelatase: BTN50_0482.
  Uroporphyrinogen I => Coproporphyrinogen I. Uroporphyrinogen I <=> Coproporphyrinogen I + 4 CO2 (R04972, EC 4.1.1.37). Catalysed by uroporphyrinogen decarboxylase: BTN50_0850.

The pathway described above: Porphyrin metabolism - Candidatus Enterovibrio altilux
KEGG pathway elux00860
Class: Metabolism > Metabolism of cofactors and vitamins

[Modules complete in this genome]
  Heme biosynthesis, plants and bacteria, glutamate => heme (M00121)
